One subsystem of 38626 (GEMsforTrophicLevels), a genome-scale metabolic model of Phascolarctos cinereus: 34 reactions and 10 genes.

1. HMR_2117, EC 1.14.13.-
   H+ + NADPH + O2 + vitamin D3 => calcidiol + H2O + NADP+  (mitochondria)
   Genes: CYP2E1 or CYP27A1
   Evidence: PMID 7937829

2. HMR_2130, EC 1.14.13.-
   23s,25-dihydroxyvitamin D3 + H2O + NADP+ <=> calcidiol + H+ + NADPH + O2  (mitochondria)
   Genes: COQ6 or CYP2E1 or CYP4V2
   Evidence: PMID 11012668

3. HMR_2138, EC 1.14.13.126
   calcidiol + H+ + NADPH + O2 => (24R)-24,25-dihydroxycalciol + H2O + NADP+  (mitochondria)
   Genes: CYP24A1
   Evidence: PMID 12466393, 12485911

4. HMR_2140, EC 1.14.13.126
   (24R)-24,25-dihydroxycalciol + H+ + NADH + O2 => calcitetrol + H2O + NAD+  (mitochondria)
   Genes: CYP24A1

5. HMR_2143, EC 1.14.13.-
   calcitetrol + H+ + NADPH + O2 => 24-oxo-1alpha,25-dihydroxyvitamin D3 + 2 H2O + NADP+  (mitochondria)
   Genes: COQ6 or CYP2E1 or CYP4V2

6. HMR_2145, EC 1.14.13.-
   24-oxo-1alpha,25-dihydroxyvitamin D3 + H+ + NADPH + O2 => 24-oxo-1alpha,23,25-trihydroxyvitamin D3 + H2O + NADP+  (mitochondria)
   Genes: COQ6 or CYP2E1 or CYP4V2
   Evidence: PMID 11012668

7. HMR_8006
   (24R)-24,25-dihydroxycalciol + H+ + NADPH + O2 => calcitetrol + H2O + NADP+  (mitochondria)

8. RE1309, EC 3.4.24.16
   (24R)-24,25-dihydroxycalciol + H+ + NADH + O2 => 23S,25,26-trihydroxyvitamin D3 + H2O + NAD+  (mitochondria)
   Genes: CYP24A1
   Evidence: PMID 11012668

9. HMR_2134, EC 1.14.13.-
   23S,25,26-trihydroxyvitamin D3 + O2 => 25-hydroxyvitamin D3-26,23-lactol + H2O2  (mitochondria)
   Genes: COQ6 or CYP2E1 or CYP4V2
   Evidence: PMID 11012668

10. HMR_2136, EC 1.14.13.-
   25-hydroxyvitamin D3-26,23-lactol + O2 => 25-hydroxyvitamin D3-26,23-lactone + H2O2  (mitochondria)
   Genes: COQ6 or CYP2E1 or CYP4V2
   Evidence: PMID 11012668

11. HMR_8008
   calcidiol + H+ + NADPH + O2 => calcitriol + H2O + NADP+  (mitochondria)
   Genes: GC and LRP2 and ENSPCIG00000021019 and CYP27B1

12. HMR_2132, EC 1.14.13.-
   23s,25-dihydroxyvitamin D3 + H+ + NADH + O2 => 23S,25,26-trihydroxyvitamin D3 + H2O + NAD+  (mitochondria)
   Genes: COQ6 or CYP2E1 or CYP4V2
   Evidence: PMID 11012668

13. HMR_7996, EC 1.14.13.15
   H+ + NADPH + O2 + vitamin D2 => 25-hydroxyvitamin D2 + H2O + NADP+  (mitochondria)
   Genes: CYP27A1

14. HMR_7999, EC 1.14.13.126
   25-hydroxyvitamin D2 + H+ + NADPH + O2 => 24R,25-dihyoxyvitamin D2 + H2O + NADP+  (mitochondria)
   Genes: CYP24A1

15. HMR_8003
   24R,25-dihyoxyvitamin D2 + H+ + NADPH + O2 => 1-alpha,24R,25-trihydroxyvitamin D2 + H2O + NADP+  (mitochondria)

16. HMR_8004
   25-hydroxyvitamin D2 + H+ + NADPH + O2 => 1-alpha,25-dihydroxyvitamin D2 + H2O + NADP+  (mitochondria)
   Genes: GC and LRP2 and ENSPCIG00000021019 and CYP27B1

17. HMR_8005
   1-alpha,25-dihydroxyvitamin D2 + H+ + NADPH + O2 => 1-alpha,24R,25-trihydroxyvitamin D2 + H2O + NADP+  (mitochondria)

18. HMR_8012
   lumisterol 3 <=> previtamin D3  (cytosol)

19. HMR_8011
   previtamin D3 <=> provitamin D3  (cytosol)

20. HMR 2114
   provitamin D3 => vitamin D3  (cytosol)

21. HMR_2115, EC 1.14.13.159
   H+ + NADPH + O2 + vitamin D3 => calcidiol + H2O + NADP+  (cytosol)
   Genes: CYP2R1
   Evidence: PMID 15465040, 7937829

22. HMR_2118, EC 1.14.13.13
   calcidiol + H+ + NADPH + O2 => calcitriol + H2O + NADP+  (cytosol)
   Genes: GC and LRP2 and ENSPCIG00000021019 and CYP27B1
   Evidence: PMID 11856765, 12855575

23. HMR_2129, EC 1.14.13.-
   calcidiol + H+ + NADPH + O2 => 23s,25-dihydroxyvitamin D3 + H2O + NADP+  (cytosol)
   Genes: COQ6 or CYP2E1 or CYP4V2
   Evidence: PMID 11012668

24. HMR_2131, EC 1.14.13.-
   23s,25-dihydroxyvitamin D3 + H+ + NADH + O2 => 23S,25,26-trihydroxyvitamin D3 + H2O + NAD+  (cytosol)
   Genes: COQ6 or CYP2E1 or CYP4V2
   Evidence: PMID 11012668

25. HMR_2133, EC 1.14.13.-
   23S,25,26-trihydroxyvitamin D3 + O2 => 25-hydroxyvitamin D3-26,23-lactol + H2O2  (cytosol)
   Genes: COQ6 or CYP2E1 or CYP4V2
   Evidence: PMID 11012668

26. HMR_2135, EC 1.14.13.-
   25-hydroxyvitamin D3-26,23-lactol + O2 => 25-hydroxyvitamin D3-26,23-lactone + H2O2  (cytosol)
   Genes: COQ6 or CYP2E1 or CYP4V2
   Evidence: PMID 11012668

27. HMR_2137, EC 1.14.13.126
   calcidiol + H+ + NADPH + O2 => (24R)-24,25-dihydroxycalciol + H2O + NADP+  (cytosol)
   Genes: CYP24A1
   Evidence: PMID 12466393, 12485911

28. HMR_2139, EC 1.14.13.126
   (24R)-24,25-dihydroxycalciol + H+ + NADH + O2 => calcitetrol + H2O + NAD+  (cytosol)
   Genes: CYP24A1

29. HMR_2142, EC 1.14.13.-
   calcitetrol + H+ + NADPH + O2 => 24-oxo-1alpha,25-dihydroxyvitamin D3 + 2 H2O + NADP+  (cytosol)
   Genes: COQ6 or CYP2E1 or CYP4V2

30. HMR_2144, EC 1.14.13.-
   24-oxo-1alpha,25-dihydroxyvitamin D3 + H+ + NADPH + O2 => 24-oxo-1alpha,23,25-trihydroxyvitamin D3 + H2O + NADP+  (cytosol)
   Genes: COQ6 or CYP2E1 or CYP4V2
   Evidence: PMID 11012668

31. HMR_8014
   previtamin D3 <=> vitamin D3  (cytosol)

32. HMR_8013
   previtamin D3 <=> tachysterol 3  (cytosol)

33. RE3144, EC 2.3.1.16
   NADPH + O2 + 24,25,26,27-Tetranor-23-Oxo-Hydroxyvitamin D3 => calcitroic acid + H2O + NADP+  (cytosol)
   Evidence: PMID 11012668

34. RE3144
   NADPH + O2 + 24,25,26,27-Tetranor-23-Oxo-Hydroxyvitamin D3 => calcitroic acid + H2O + NADP+  (mitochondria)
   Genes: CYP24A1
   Evidence: PMID 11012668

Subsystem: Vitamin D metabolism